1-deoxy-D-xylulose 5-phosphate biosynthesis in Halovibrio salipaludis

Class: Metabolic intermediate biosynthesis. Proteins placed by automatic annotation (unreviewed entries).

Sub-pathway: 1-deoxy-D-xylulose 5-phosphate from D-glyceraldehyde 3-phosphate and pyruvate
Step 1 of 1: 1-deoxy-D-xylulose-5-phosphate synthase (EC 2.2.1.7). Genes: dxs (CK501_12060, A0A2A2F3A1)
  D-glyceraldehyde 3-phosphate + pyruvate + H(+) = 1-deoxy-D-xylulose 5-phosphate + CO2 [RHEA:12605]
